Histidine metabolism - Amphiura filiformis
KEGG pathway afil00340
Organism: Amphiura filiformis (Eukaryotes > Animals > other Deuterostomes > Echinoderms)
The steps and any description are KEGG's general ones. This genome's genes are matched to them by orthology.
Only part of this genome's gene assignments is listed here.
Class: Metabolism > Amino acid metabolism

Histidine degradation, histidine => N-formiminoglutamate => glutamate (module M00045, complete in this genome):
1) L-Histidine => Urocanate. L-Histidine <=> Urocanate + Ammonia (R01168, EC 4.3.1.3). Catalysed by histidine ammonia-lyase: 140147918.
2) Urocanate => 4-Imidazolone-5-propanoate. 4-Imidazolone-5-propanoate <=> Urocanate + H2O (R02914, EC 4.2.1.49). Catalysed by urocanate hydratase: 140148234.
3) 4-Imidazolone-5-propanoate => N-Formimino-L-glutamate. 4-Imidazolone-5-propanoate + H2O <=> N-Formimino-L-glutamate (R02288, EC 3.5.2.7). Catalysed by imidazolonepropionase: 140147998.
4) N-Formimino-L-glutamate => N-Formyl-L-glutamate. Reaction R02286.
5) N-Formyl-L-glutamate => L-Glutamate. Reaction R00525.
* Alternative to steps 4-5: N-Formimino-L-glutamate <=> L-Glutamate. 5-Formiminotetrahydrofolate + L-Glutamate <=> Tetrahydrofolate + N-Formimino-L-glutamate (R02287, EC 2.1.2.5). Catalysed by glutamate formiminotransferase / formiminotetrahydrofolate cyclodeaminase: 140150954.

Further reactions:
* N(pi)-Methyl-L-histidine => beta-Alanyl-N(pi)-methyl-L-histidine. ATP + N(pi)-Methyl-L-histidine + beta-Alanine <=> ADP + Orthophosphate + beta-Alanyl-N(pi)-methyl-L-histidine (R03286, EC 6.3.2.11). Catalysed by carnosine synthase: 140162804.
* Imidazole-4-acetaldehyde => Imidazole-4-acetate. Imidazole-4-acetaldehyde + NAD+ + H2O <=> Imidazole-4-acetate + NADH + H+ (R04065, EC 1.2.1.3). Catalysed by aldehyde dehydrogenase (NAD+): 140137791, 140165712; aldehyde dehydrogenase family 9 member A1: 140166571; aldehyde dehydrogenase family 7 member A1: 140171901.
* L-Histidine => Carnosine. ATP + L-Histidine + beta-Alanine <=> ADP + Orthophosphate + Carnosine (R01164, EC 6.3.2.11). Catalysed by carnosine synthase: 140162804.
* Carnosine => L-Histidine. Carnosine + H2O <=> beta-Alanine + L-Histidine (R01166, EC 3.4.13.18). Catalysed by cytosolic nonspecific dipeptidase: 140152752.
* L-Histidine => Histamine. L-Histidine <=> Histamine + CO2 (R01167, EC 4.1.1.22). Catalysed by histidine decarboxylase: 140141917.
* Histamine => N-Methylhistamine. S-Adenosyl-L-methionine + Histamine <=> S-Adenosyl-L-homocysteine + N-Methylhistamine (R02155, EC 2.1.1.8). Catalysed by histamine N-methyltransferase: 140137701, 140140318, 140144697, 140144700, 140146641, 140151674, 140157621, 140162623, 140163718, 140164894, 140167299, 140167640, 140167691, 140167692, 140167694, 140169008.
* N-Methylhistamine => Methylimidazole acetaldehyde. N-Methylhistamine + H2O + Oxygen <=> Methylimidazole acetaldehyde + Ammonia + Hydrogen peroxide (R04674, EC 1.4.3.4). Catalysed by monoamine oxidase: 140154649.
* Carnosine => beta-Alanyl-N(pi)-methyl-L-histidine. S-Adenosyl-L-methionine + Carnosine <=> S-Adenosyl-L-homocysteine + beta-Alanyl-N(pi)-methyl-L-histidine (R02144, EC 2.1.1.22). Catalysed by carnosine N-methyltransferase: 140141845.

Modules complete in this genome:
* Histidine degradation, histidine => N-formiminoglutamate => glutamate (M00045)
